Isopentenyl diphosphate biosynthesis via mevalonate pathway in Methanobacterium formicicum

Class: Isoprenoid biosynthesis. Proteins placed by automatic annotation (unreviewed entries).

Sub-pathway: isopentenyl diphosphate from (R)-mevalonate
Step 1 of 3: mevalonate kinase (EC 2.7.1.36). Genes: mvk (MB9_1399, A0A0S4FPR7)
  (R)-mevalonate + ATP = (R)-5-phosphomevalonate + ADP + H(+) [RHEA:17065]
